A KEGG organism pathway
Organism: Roseburia rectibacter (Prokaryotes > Bacteria > Clostridia > Roseburia)
Genes are placed on KEGG's reference pathway by orthology. The organism may not use every step.

Genes
  eno (H8S51_003260): phosphopyruvate hydratase [K01689; EC 4.2.1.11]
  eno (H8S51_006495): phosphopyruvate hydratase [K01689; EC 4.2.1.11]
  H8S51_009560: polyribonucleotide nucleotidyltransferase [K00962; EC 2.7.7.8]
  rnr (H8S51_006505): ribonuclease R [K12573; EC 3.1.13.1]
  H8S51_000110: DEAD/DEAH box helicase [K05592; EC 5.6.2.7]
  H8S51_012535: ATP-dependent DNA helicase [K03654; EC 5.6.2.4]
  rho (H8S51_012435): transcription termination factor Rho [K03628]
  rny (H8S51_011380): ribonuclease Y [K18682; EC 3.1.-.-]
  H8S51_013330: ribonuclease J [K12574; EC 3.1.-.-]
  pfkA (H8S51_013845): 6-phosphofructokinase [K00850; EC 2.7.1.11]
  dnaK (H8S51_012740): molecular chaperone DnaK [K04043]
  groL (H8S51_008735): chaperonin GroEL [K04077; EC 5.6.1.7]

Name of this pathway: RNA degradation - Roseburia rectibacter
KEGG pathway rrk03018
Class: Genetic Information Processing > Folding, sorting and degradation
